Clusters of the STRING functional association network
Organism: Vigna angularis

Mixed, incl. S-locus-specific glycoprotein/EP1, and Protein XRI1: A0A0L9TYR8, A0A0L9U0K1, A0A0L9U6Y8, A0A0L9U8T1, A0A0L9U9F8, A0A0L9UF17, A0A0L9UJ63, A0A0L9V0U5, A0A0L9VQ18, A0A0L9VTA1
Mixed, incl. S-locus-specific glycoprotein/EP1, and Protein SOSEKI: A0A0L9U0K1, A0A0L9U9F8, A0A0L9UJ63, A0A0L9VQ18, A0A0L9VTA1
Mixed, incl. APO domain, and Pentatricopeptide repeat-containing protein At1g15510-like: A0A0L9TG30, A0A0L9TU75, A0A0L9UQU1, A0A0L9VHU5, A0A0L9VJ00
Legume lectin, and Soybean trypsin inhibitor (Kunitz) family of protease inhibitors: A0A0L9TN45, A0A0L9TNP8, A0A0L9U3T9, A0A0L9VI92, A0A0L9VIR3
Mostly uncharacterized, incl. Amino acid/polyamine transporter 2, and UTP:glucose-1-phosphate uridylyltransferase activity: A0A0L9T4J5, A0A0L9T8G4, A0A0L9TTP0, A0A0L9UA91, A0A0L9UI20, A0A0L9UIQ6, A0A0L9UQ10, A0A0L9V149, A0A0L9V926, A0A0L9VF50, A0A0L9VLT8
Mixed, incl. Amino acid/polyamine transporter 2, and QUIRKY-like, fourth C2 domain: A0A0L9UI20, A0A0L9V149, A0A0L9V926, A0A0L9VF50, A0A0L9VLT8
Mixed, incl. mRNA splicing factor Cwf21 domain, and N-terminal domain of CBF1 interacting co-repressor CIR: A0A0L9TEZ4, A0A0L9U6H8, A0A0L9UNR0, A0A0L9VBV4, A0A0L9VDT9
Nucleoside transporter, and E+ motif: A0A0L9TBN0, A0A0L9U0Z4, A0A0L9U891, A0A0L9V5X7, A0A0L9VPS1
Mixed, incl. Zinc finger, BED-type, and Zinc finger, PMZ-type: A0A0L9T6Q4, A0A0L9T6S6, A0A0L9T9J2, A0A0L9TC80, A0A0L9TDJ7, A0A0L9TDL2, A0A0L9TEK9, A0A0L9TF04, A0A0L9TF53, A0A0L9THP2, A0A0L9TL70, A0A0L9TM41, A0A0L9TR41, A0A0L9TS53, A0A0L9TT70, A0A0L9TYD9, A0A0L9U639, A0A0L9U931, A0A0L9U9J3, A0A0L9UCH2, A0A0L9UEL8, A0A0L9UHW5, A0A0L9ULE4, A0A0L9UP70, A0A0L9UPF1, A0A0L9UPV7, A0A0L9UWT7, A0A0L9UYE2, A0A0L9V0U2, A0A0L9V363, A0A0L9V6X8, A0A0L9V8E7, A0A0L9VAD2, A0A0L9VAZ3, A0A0L9VBH8, A0A0L9VDK4, A0A0L9VE54, A0A0L9VGI0, A0A0L9VHQ0, A0A0L9VKE5, A0A0L9VL02, A0A0L9VL52, A0A0L9VN14, A0A0L9VTG5
Mixed, incl. LDOC1-related, and Domain of unknown function DUF4218: A0A0L9T6S6, A0A0L9TC80, A0A0L9TDJ7, A0A0L9TDL2, A0A0L9TEK9, A0A0L9THP2, A0A0L9TL70, A0A0L9U931, A0A0L9UCH2, A0A0L9UEL8, A0A0L9ULE4, A0A0L9UPV7, A0A0L9UWT7, A0A0L9V8E7, A0A0L9VAD2, A0A0L9VBH8, A0A0L9VDK4, A0A0L9VKE5, A0A0L9VN14, A0A0L9VTG5
Mixed, incl. LDOC1-related, and Domain of unknown function DUF4218: A0A0L9T6S6, A0A0L9TC80, A0A0L9TDJ7, A0A0L9TDL2, A0A0L9TEK9, A0A0L9THP2, A0A0L9TL70, A0A0L9ULE4, A0A0L9UPV7, A0A0L9UWT7, A0A0L9V8E7, A0A0L9VAD2, A0A0L9VBH8, A0A0L9VKE5, A0A0L9VTG5
Mixed, incl. Domain of unknown function DUF4218, and Transposon, En/Spm-like: A0A0L9T6S6, A0A0L9TC80, A0A0L9TDJ7, A0A0L9TEK9, A0A0L9ULE4, A0A0L9UPV7, A0A0L9V8E7, A0A0L9VAD2, A0A0L9VKE5, A0A0L9VTG5
Retroviral aspartyl protease, and Domain of unknown function DUF4218: A0A0L9TC80, A0A0L9TDJ7, A0A0L9TEK9, A0A0L9ULE4, A0A0L9VTG5
Mixed, incl. Domain of unknown function DUF4216, and BED zinc finger: A0A0L9T6S6, A0A0L9UPV7, A0A0L9V8E7, A0A0L9VAD2, A0A0L9VKE5
DDE transposase sub-family, and LDOC1-related: A0A0L9TDL2, A0A0L9THP2, A0A0L9TL70, A0A0L9UWT7, A0A0L9VBH8
Zinc finger, BED-type, and Zinc finger, PMZ-type: A0A0L9T6Q4, A0A0L9T9J2, A0A0L9TF04, A0A0L9TM41, A0A0L9TR41, A0A0L9TS53, A0A0L9TT70, A0A0L9TYD9, A0A0L9U9J3, A0A0L9UHW5, A0A0L9UP70, A0A0L9UPF1, A0A0L9UYE2, A0A0L9V0U2, A0A0L9V363, A0A0L9VAZ3, A0A0L9VE54, A0A0L9VGI0, A0A0L9VL02, A0A0L9VL52
Zinc finger, BED-type, and Transposase, MuDR, plant: A0A0L9T6Q4, A0A0L9T9J2, A0A0L9TF04, A0A0L9TR41, A0A0L9TT70, A0A0L9TYD9, A0A0L9U9J3, A0A0L9UP70, A0A0L9UPF1, A0A0L9VE54, A0A0L9VGI0, A0A0L9VL52
Transposase, MuDR, plant, and hAT-like transposase, RNase-H fold: A0A0L9T9J2, A0A0L9TT70, A0A0L9TYD9, A0A0L9UP70, A0A0L9VE54
DDE transposase sub-family, and hAT-like transposase, RNase-H fold: A0A0L9TM41, A0A0L9TS53, A0A0L9UHW5, A0A0L9UYE2, A0A0L9V363
Mostly uncharacterized, incl. DM13 domain, and Protein FAM135: A0A0L9T593, A0A0L9T5U5, A0A0L9T9W6, A0A0L9TC01, A0A0L9TC93, A0A0L9TEK6, A0A0L9TFQ4, A0A0L9TIU2, A0A0L9TJI0, A0A0L9TK07, A0A0L9TKH2, A0A0L9TKK9, A0A0L9TL08, A0A0L9TL92, A0A0L9TRG6, A0A0L9TRH3, A0A0L9TSM3, A0A0L9TT17, A0A0L9TUM9, A0A0L9TV17, A0A0L9TWE7, A0A0L9TYQ5, A0A0L9TZ20, A0A0L9U0W7, A0A0L9U1Q6, A0A0L9U2L1, A0A0L9U462, A0A0L9U629, A0A0L9U9A0, A0A0L9U9H1, A0A0L9U9L2, A0A0L9UC49, A0A0L9UG00, A0A0L9UG19, A0A0L9UGC6, A0A0L9UGK6, A0A0L9UGV2, A0A0L9UNG9, A0A0L9US22, A0A0L9UUQ4, A0A0L9UVU4, A0A0L9UXM0, A0A0L9V3L9, A0A0L9V4X2, A0A0L9V6M8, A0A0L9V7U8, A0A0L9VD05, A0A0L9VDK0, A0A0L9VDQ3, A0A0L9VE25, A0A0L9VE52, A0A0L9VF98, A0A0L9VG76, A0A0L9VGA8, A0A0L9VGB5, A0A0L9VHC3, A0A0L9VPC9, A0A0L9VPG8
Mixed, incl. Pre-mRNA splicing factor component CDC5L/Cef1, second SANT/myb-like domain, and Pre-mRNA-processing factor 19: A0A0L9TLR5, A0A0L9TPU9, A0A0L9UKI3, A0A0L9V2E5, A0A0L9VCQ0, A0A0L9VKK7
Mostly uncharacterized, incl. Protein FAM135, and Predicted membrane protein: A0A0L9T593, A0A0L9T5U5, A0A0L9T9W6, A0A0L9TFQ4, A0A0L9TIU2, A0A0L9TJI0, A0A0L9TKH2, A0A0L9TKK9, A0A0L9TL08, A0A0L9TRG6, A0A0L9TRH3, A0A0L9TSM3, A0A0L9TT17, A0A0L9TUM9, A0A0L9TZ20, A0A0L9U1Q6, A0A0L9U2L1, A0A0L9U629, A0A0L9U9H1, A0A0L9U9L2, A0A0L9UC49, A0A0L9UG00, A0A0L9UGC6, A0A0L9UNG9, A0A0L9US22, A0A0L9UUQ4, A0A0L9UVU4, A0A0L9UXM0, A0A0L9V3L9, A0A0L9V6M8, A0A0L9V7U8, A0A0L9VDK0, A0A0L9VE25, A0A0L9VE52, A0A0L9VF98, A0A0L9VG76, A0A0L9VGA8, A0A0L9VGB5, A0A0L9VPC9, A0A0L9VPG8
Mostly uncharacterized, incl. Protein FAM135, and Tetratricopeptide repeat: A0A0L9T593, A0A0L9T5U5, A0A0L9TIU2, A0A0L9TJI0, A0A0L9TKH2, A0A0L9TKK9, A0A0L9TL08, A0A0L9TRG6, A0A0L9TSM3, A0A0L9TT17, A0A0L9TUM9, A0A0L9TZ20, A0A0L9U629, A0A0L9U9H1, A0A0L9U9L2, A0A0L9UC49, A0A0L9UG00, A0A0L9UGC6, A0A0L9UNG9, A0A0L9UVU4, A0A0L9UXM0, A0A0L9V6M8, A0A0L9V7U8, A0A0L9VDK0, A0A0L9VE52, A0A0L9VF98, A0A0L9VG76, A0A0L9VGA8, A0A0L9VGB5, A0A0L9VPC9, A0A0L9VPG8
Mostly uncharacterized, incl. Mis12 protein, and IGR protein motif: A0A0L9T593, A0A0L9T5U5, A0A0L9TIU2, A0A0L9TJI0, A0A0L9TKK9, A0A0L9TRG6, A0A0L9TUM9, A0A0L9U629, A0A0L9U9H1, A0A0L9UC49, A0A0L9UGC6, A0A0L9UNG9, A0A0L9UVU4, A0A0L9V6M8, A0A0L9V7U8, A0A0L9VDK0, A0A0L9VE52, A0A0L9VF98, A0A0L9VG76, A0A0L9VPC9
Mixed, incl. Mis12 protein, and IGR protein motif: A0A0L9T593, A0A0L9TJI0, A0A0L9TKK9, A0A0L9TRG6, A0A0L9TUM9, A0A0L9U629, A0A0L9UVU4, A0A0L9V6M8, A0A0L9V7U8, A0A0L9VE52
Mixed, incl. Mis12 protein, and CorA, cytoplasmic domain: A0A0L9TKK9, A0A0L9TRG6, A0A0L9TUM9, A0A0L9V6M8, A0A0L9VE52
Mixed, incl. DNA polymerase V/Myb-binding protein 1A, and Tetratricopeptide repeat: A0A0L9T5U5, A0A0L9UGC6, A0A0L9UNG9, A0A0L9VG76, A0A0L9VPC9
Mixed, incl. Protein FAM135, and 2-5 RNA ligase superfamily: A0A0L9TL08, A0A0L9TSM3, A0A0L9TT17, A0A0L9U9L2, A0A0L9UG00, A0A0L9VPG8
Predicted membrane protein, and DM13 domain: A0A0L9T9W6, A0A0L9TRH3, A0A0L9U1Q6, A0A0L9V3L9, A0A0L9VE25
Mixed, incl. Kelch repeat F-box protein SAGL1-like, and Regulation of leaf senescence: A0A0L9TC01, A0A0L9TC93, A0A0L9TEK6, A0A0L9TK07, A0A0L9TL92, A0A0L9TV17, A0A0L9TYQ5, A0A0L9U0W7, A0A0L9U462, A0A0L9U9A0, A0A0L9UG19, A0A0L9UGK6, A0A0L9UGV2, A0A0L9V4X2, A0A0L9VD05, A0A0L9VDQ3, A0A0L9VHC3
Mixed, incl. Protein CbbY-like, and DNA repair RAD52-like protein: A0A0L9TEK6, A0A0L9U0W7, A0A0L9U462, A0A0L9U9A0, A0A0L9UGV2, A0A0L9VDQ3
Mixed, incl. Putative S-adenosyl-L-methionine-dependent methyltransferase, and Kelch repeat F-box protein SAGL1-like: A0A0L9TC93, A0A0L9TL92, A0A0L9TV17, A0A0L9UGK6, A0A0L9VHC3
Mostly uncharacterized, incl. Organ growth, and Nuclear pore localisation protein NPL4: A0A0L9T586, A0A0L9T6D9, A0A0L9T736, A0A0L9TAS4, A0A0L9TNT1, A0A0L9TU30, A0A0L9TYT0, A0A0L9TZF5, A0A0L9U077, A0A0L9U0F1, A0A0L9U6Z1, A0A0L9UDC5, A0A0L9UDE0, A0A0L9UMP5, A0A0L9UMS9, A0A0L9URL2, A0A0L9UTY8, A0A0L9V9D6, A0A0L9VBI3, A0A0L9VEL1, A0A0L9VL86
Mixed, incl. Organ growth, and Domain of unknown function DUF641, plant: A0A0L9T586, A0A0L9T6D9, A0A0L9TU30, A0A0L9TYT0, A0A0L9TZF5, A0A0L9U0F1, A0A0L9U6Z1, A0A0L9UDE0, A0A0L9UMS9, A0A0L9V9D6, A0A0L9VBI3, A0A0L9VEL1, A0A0L9VL86
Mixed, incl. Domain of unknown function DUF641, plant, and Mitochondrial glycoprotein: A0A0L9T6D9, A0A0L9TU30, A0A0L9U0F1, A0A0L9U6Z1, A0A0L9UDE0, A0A0L9V9D6, A0A0L9VEL1
Mixed, incl. Nuclear pore localisation protein NPL4, and Rubredoxin-like domain: A0A0L9TAS4, A0A0L9U077, A0A0L9UMP5, A0A0L9URL2, A0A0L9UTY8
Mixed, incl. Low psii accumulation1 / Rep27, and Photosystem II repair: A0A0L9UAD8, A0A0L9UB33, A0A0L9UKR2, A0A0L9ULB0, A0A0L9V227
Mostly uncharacterized, incl. DUF3741-associated sequence motif, and Transcription factor SAC51-like: A0A0L9T3U1, A0A0L9T486, A0A0L9T7L6, A0A0L9T7Q7, A0A0L9T8N0, A0A0L9T8Q3, A0A0L9TBU0, A0A0L9TCG8, A0A0L9TEQ5, A0A0L9THK3, A0A0L9TME0, A0A0L9TN76, A0A0L9TNA4, A0A0L9TNV4, A0A0L9TQ18, A0A0L9TQB7, A0A0L9TQW1, A0A0L9TRA2, A0A0L9TT41, A0A0L9TUX7, A0A0L9TW17, A0A0L9TX57, A0A0L9TXX2, A0A0L9TYL5, A0A0L9TZ62, A0A0L9U136, A0A0L9U4H8, A0A0L9U8F0, A0A0L9U8K6, A0A0L9UJ27, A0A0L9UM02, A0A0L9UN63, A0A0L9UQ21, A0A0L9URB1, A0A0L9URU5, A0A0L9USL7, A0A0L9UVC0, A0A0L9UXU7, A0A0L9UYF8, A0A0L9V5V4, A0A0L9V631, A0A0L9V7J4, A0A0L9VCI4, A0A0L9VFX8, A0A0L9VGT1, A0A0L9VIN3, A0A0L9VJL5, A0A0L9VL48, A0A0L9VL58, A0A0L9VM72, A0A0L9VNP0, A0A0L9VRJ8, A0A0L9VS65, A0A0L9VT63, A0A0L9VTQ7
Mostly uncharacterized, incl. DUF3741-associated sequence motif, and Transcription factor SAC51-like: A0A0L9T3U1, A0A0L9T486, A0A0L9T7L6, A0A0L9T7Q7, A0A0L9T8N0, A0A0L9T8Q3, A0A0L9TBU0, A0A0L9TCG8, A0A0L9TEQ5, A0A0L9TME0, A0A0L9TN76, A0A0L9TNV4, A0A0L9TQ18, A0A0L9TQB7, A0A0L9TQW1, A0A0L9TRA2, A0A0L9TUX7, A0A0L9TW17, A0A0L9TX57, A0A0L9TZ62, A0A0L9U136, A0A0L9U4H8, A0A0L9U8F0, A0A0L9U8K6, A0A0L9UQ21, A0A0L9URB1, A0A0L9URU5, A0A0L9USL7, A0A0L9UVC0, A0A0L9UXU7, A0A0L9UYF8, A0A0L9V5V4, A0A0L9V631, A0A0L9VCI4, A0A0L9VFX8, A0A0L9VIN3, A0A0L9VJL5, A0A0L9VL48, A0A0L9VL58, A0A0L9VM72, A0A0L9VNP0, A0A0L9VRJ8, A0A0L9VS65, A0A0L9VT63
Mostly uncharacterized, incl. DUF3741-associated sequence motif, and Transcription factor SAC51-like: A0A0L9T3U1, A0A0L9T7Q7, A0A0L9T8N0, A0A0L9TCG8, A0A0L9TEQ5, A0A0L9TME0, A0A0L9TN76, A0A0L9TNV4, A0A0L9TQ18, A0A0L9TQB7, A0A0L9TQW1, A0A0L9TRA2, A0A0L9TUX7, A0A0L9TW17, A0A0L9TX57, A0A0L9TZ62, A0A0L9U136, A0A0L9U4H8, A0A0L9U8F0, A0A0L9UQ21, A0A0L9URB1, A0A0L9URU5, A0A0L9USL7, A0A0L9UVC0, A0A0L9UYF8, A0A0L9V5V4, A0A0L9V631, A0A0L9VCI4, A0A0L9VFX8, A0A0L9VIN3, A0A0L9VL48, A0A0L9VL58, A0A0L9VM72, A0A0L9VNP0, A0A0L9VRJ8, A0A0L9VS65
